L-proline biosynthesis in Asanoa hainanensis

Class: Amino-acid biosynthesis. Proteins placed by automatic annotation (unreviewed entries).

Sub-pathway: L-glutamate 5-semialdehyde from L-glutamate
Step 1 of 2: glutamate 5-kinase (EC 2.7.2.11). Genes: proB (SAMN05421812_10222, A0A239HT72)
  L-glutamate + ATP = L-glutamyl 5-phosphate + ADP [RHEA:14877]
Step 2 of 2: glutamate-5-semialdehyde dehydrogenase (EC 1.2.1.41). Genes: proA (SAMN05421812_10223, A0A239HUX8)
  L-glutamate 5-semialdehyde + phosphate + NADP(+) = L-glutamyl 5-phosphate + NADPH + H(+) [RHEA:19541]

Sub-pathway: L-proline from L-glutamate 5-semialdehyde
Step 1 of 1: pyrroline-5-carboxylate reductase (EC 1.5.1.2). Genes: proC (SAMN05421812_108153, A0A239NDU5)
  L-proline + NADP(+) = (S)-1-pyrroline-5-carboxylate + NADPH + 2 H(+) [RHEA:14109]
  L-proline + NAD(+) = (S)-1-pyrroline-5-carboxylate + NADH + 2 H(+) [RHEA:14105]

Not placed at a step:
Other members. Genes: SAMN05421812_103348 (A0A239K772)
